# Valine, leucine and isoleucine degradation - Pseudomonas graminis
KEGG pathway pgg00280
Organism: Pseudomonas graminis (Prokaryotes > Bacteria > other Gammaproteobacteria > Pseudomonas)
Genes are placed on KEGG's reference pathway by orthology. The organism may not use every step.
Class: Metabolism > Amino acid metabolism

[Leucine degradation, leucine => acetoacetate + acetyl-CoA (module M00036, partly present)]
(1) L-Leucine <=> 4-Methyl-2-oxopentanoate. L-Leucine + 2-Oxoglutarate <=> 4-Methyl-2-oxopentanoate + L-Glutamate (R01090, EC 2.6.1.42). Catalysed by branched-chain amino acid aminotransferase: FX982_04258.
(2) 4-Methyl-2-oxopentanoate + Enzyme N6-(lipoyl)lysine => [Dihydrolipoyllysine-residue (2-methylpropanoyl)transferase] S-(3-methylbutanoyl)dihydrolipoyllysine. Reaction R07601 then R07602. No gene is listed for this step.
(3) [Dihydrolipoyllysine-residue (2-methylpropanoyl)transferase] S-(3-methylbutanoyl)dihydrolipoyllysine => 3-Methylbutanoyl-CoA + Enzyme N6-(dihydrolipoyl)lysine. Reaction R04097. No gene is listed for this step.
(4) Enzyme N6-(dihydrolipoyl)lysine => Enzyme N6-(lipoyl)lysine. Enzyme N6-(dihydrolipoyl)lysine + NAD+ <=> Enzyme N6-(lipoyl)lysine + NADH + H+ (R07618, EC 1.8.1.4). Catalysed by dihydrolipoyl dehydrogenase: FX982_01534, FX982_03510.
(5) From the product of step 3: 3-Methylbutanoyl-CoA => 3-Methylcrotonyl-CoA. 3-Methylbutanoyl-CoA + FAD <=> 3-Methylcrotonyl-CoA + FADH2 (R04095, EC 1.3.8.4, 1.3.8.7). Catalysed by acyl-CoA dehydrogenase: FX982_03218, FX982_04041; isovaleryl-CoA dehydrogenase: FX982_04045.
(6) 3-Methylcrotonyl-CoA => 3-Methylglutaconyl-CoA. ATP + 3-Methylcrotonyl-CoA + HCO3- <=> ADP + Orthophosphate + 3-Methylglutaconyl-CoA (R04138, EC 6.4.1.4). Catalysed by 3-methylcrotonyl-CoA carboxylase alpha subunit: FX982_04048; 3-methylcrotonyl-CoA carboxylase beta subunit: FX982_04046.
(7) 3-Methylglutaconyl-CoA <=> (S)-3-Hydroxy-3-methylglutaryl-CoA. (S)-3-Hydroxy-3-methylglutaryl-CoA <=> 3-Methylglutaconyl-CoA + H2O (R02085, EC 4.2.1.18). Catalysed by methylglutaconyl-CoA hydratase: FX982_04047.
(8) (S)-3-Hydroxy-3-methylglutaryl-CoA => Acetoacetate. (S)-3-Hydroxy-3-methylglutaryl-CoA <=> Acetyl-CoA + Acetoacetate (R01360, EC 4.1.3.4). Catalysed by hydroxymethylglutaryl-CoA lyase: FX982_04044.

[Further reactions]
- L-Leucine <=> 4-Methyl-2-oxopentanoate. L-Leucine + H2O + NAD+ <=> 4-Methyl-2-oxopentanoate + Ammonia + NADH + H+ (R01088, EC 1.4.1.9). Catalysed by leucine dehydrogenase: FX982_00719.
- (S)-2-Methylbutanoyl-CoA => 2-Methylbut-2-enoyl-CoA. (S)-2-Methylbutanoyl-CoA + Acceptor <=> 2-Methylbut-2-enoyl-CoA + Reduced acceptor (R03172, EC 1.3.8.7). Catalysed by acyl-CoA dehydrogenase: FX982_03218, FX982_04041.
- 2-Methylbut-2-enoyl-CoA => (2S,3S)-3-Hydroxy-2-methylbutanoyl-CoA. (2S,3S)-3-Hydroxy-2-methylbutanoyl-CoA <=> 2-Methylbut-2-enoyl-CoA + H2O (R04204, EC 4.2.1.17). Catalysed by enoyl-CoA hydratase: FX982_04073; 3-hydroxyacyl-CoA dehydrogenase / enoyl-CoA hydratase / 3-hydroxybutyryl-CoA epimerase: FX982_03181; 3-hydroxyacyl-CoA dehydrogenase / enoyl-CoA hydratase / 3-hydroxybutyryl-CoA epimerase / enoyl-CoA isomerase: FX982_04582.
- (2S,3S)-3-Hydroxy-2-methylbutanoyl-CoA <=> 2-Methylacetoacetyl-CoA. (2S,3S)-3-Hydroxy-2-methylbutanoyl-CoA + NAD+ <=> 2-Methylacetoacetyl-CoA + NADH + H+ (R04203, EC 1.1.1.35). Catalysed by 3-hydroxyacyl-CoA dehydrogenase / enoyl-CoA hydratase / 3-hydroxybutyryl-CoA epimerase: FX982_03181; 3-hydroxyacyl-CoA dehydrogenase / enoyl-CoA hydratase / 3-hydroxybutyryl-CoA epimerase / enoyl-CoA isomerase: FX982_04582.
- 2-Methylacetoacetyl-CoA => Propanoyl-CoA + Acetyl-CoA. Propanoyl-CoA + Acetyl-CoA <=> CoA + 2-Methylacetoacetyl-CoA (R00927, EC 2.3.1.16). Catalysed by acetyl-CoA acyltransferase: FX982_04581.
- Acetyl-CoA <=> Acetoacetyl-CoA. 2 Acetyl-CoA <=> CoA + Acetoacetyl-CoA (R00238, EC 2.3.1.16, 2.3.1.9). Catalysed by acetyl-CoA C-acetyltransferase: FX982_00860, FX982_02130, FX982_03180, FX982_04074, FX982_04852; acetyl-CoA acyltransferase: FX982_04581.
- 2-Methylpropanoyl-CoA => 2-Methylprop-2-enoyl-CoA. 2-Methylpropanoyl-CoA + Acceptor <=> 2-Methylprop-2-enoyl-CoA + Reduced acceptor (R02661, EC 1.3.8.7). Catalysed by acyl-CoA dehydrogenase: FX982_03218, FX982_04041.
- 2-Methylprop-2-enoyl-CoA => (S)-3-Hydroxyisobutyryl-CoA. 2-Methylprop-2-enoyl-CoA + H2O <=> (S)-3-Hydroxyisobutyryl-CoA (R04224, EC 4.2.1.17). Catalysed by enoyl-CoA hydratase: FX982_04073; 3-hydroxyacyl-CoA dehydrogenase / enoyl-CoA hydratase / 3-hydroxybutyryl-CoA epimerase: FX982_03181; 3-hydroxyacyl-CoA dehydrogenase / enoyl-CoA hydratase / 3-hydroxybutyryl-CoA epimerase / enoyl-CoA isomerase: FX982_04582.
- (S)-3-Hydroxyisobutyrate <=> (S)-Methylmalonate semialdehyde. (S)-3-Hydroxyisobutyrate + NAD+ <=> (S)-Methylmalonate semialdehyde + NADH + H+ (R05066, EC 1.1.1.31). Catalysed by 3-hydroxyisobutyrate dehydrogenase: FX982_02331.
- (S)-Methylmalonate semialdehyde => Methylmalonate. (S)-Methylmalonate semialdehyde + NAD+ + H2O <=> Methylmalonate + NADH + H+ (R03869, EC 1.2.1.3). Catalysed by aldehyde dehydrogenase (NAD+): FX982_04884.
- 3-Methylcrotonyl-CoA <=> 3-Hydroxyisovaleryl-CoA. 3-Hydroxyisovaleryl-CoA <=> 3-Methylcrotonyl-CoA + H2O (R04137, EC 4.2.1.17). Catalysed by enoyl-CoA hydratase: FX982_04073; 3-hydroxyacyl-CoA dehydrogenase / enoyl-CoA hydratase / 3-hydroxybutyryl-CoA epimerase: FX982_03181; 3-hydroxyacyl-CoA dehydrogenase / enoyl-CoA hydratase / 3-hydroxybutyryl-CoA epimerase / enoyl-CoA isomerase: FX982_04582.
- Acetoacetate <=> Acetoacetyl-CoA. Succinyl-CoA + Acetoacetate <=> Succinate + Acetoacetyl-CoA (R00410, EC 2.8.3.5). Catalysed by 3-oxoacid CoA-transferase subunit A: FX982_02970; 3-oxoacid CoA-transferase subunit B: FX982_02969.
- L-Valine <=> 3-Methyl-2-oxobutanoic acid. L-Valine + 2-Oxoglutarate <=> 3-Methyl-2-oxobutanoic acid + L-Glutamate (R01214, EC 2.6.1.42). Catalysed by branched-chain amino acid aminotransferase: FX982_04258.
- L-Valine <=> 3-Methyl-2-oxobutanoic acid. L-Valine + H2O + NAD+ <=> 3-Methyl-2-oxobutanoic acid + Ammonia + NADH + H+ (R01434, EC 1.4.1.9). Catalysed by leucine dehydrogenase: FX982_00719.
- 2-Methyl-3-oxopropanoate => Propanoyl-CoA. 2-Methyl-3-oxopropanoate + CoA + NAD+ <=> Propanoyl-CoA + CO2 + NADH + H+ (R00922, EC 1.2.1.27). Catalysed by malonate-semialdehyde dehydrogenase (acetylating) / methylmalonate-semialdehyde dehydrogenase: FX982_02315, FX982_02330, FX982_02933.
- L-Isoleucine <=> (S)-3-Methyl-2-oxopentanoic acid. L-Isoleucine + 2-Oxoglutarate <=> (S)-3-Methyl-2-oxopentanoic acid + L-Glutamate (R02199, EC 2.6.1.42). Catalysed by branched-chain amino acid aminotransferase: FX982_04258.
- L-3-Aminoisobutanoate <=> (S)-Methylmalonate semialdehyde. L-Alanine + (S)-Methylmalonate semialdehyde <=> Pyruvate + L-3-Aminoisobutanoate (R04187, EC 2.6.1.18). Catalysed by beta-alanine--pyruvate transaminase: FX982_02314.
- L-3-Aminoisobutanoate <=> (S)-Methylmalonate semialdehyde. L-3-Aminoisobutanoate + 2-Oxoglutarate <=> (S)-Methylmalonate semialdehyde + L-Glutamate (R04188, EC 2.6.1.22). Catalysed by 4-aminobutyrate aminotransferase / (S)-3-amino-2-methylpropionate transaminase / 5-aminovalerate transaminase: FX982_04859.
